Reactions with no subsystem in Massilia yuzhufengensis CGMCC 1 12041
Subsystem of EMBL GEMs Massilia yuzhufengensis CGMCC 1 12041, a genome-scale metabolic model of Massilia yuzhufengensis CGMCC 1 12041. It holds 19 reactions and 14 genes.

- Acetaldehyde + H+ + Nicotinamide adenine dinucleotide phosphate - reduced -> Ethanol + Nicotinamide adenine dinucleotide phosphate in the cytosol. Alcohol dehydrogenase (ethanol, NADP) (EC 1.1.1.71), encoded by WP_091875684.1.
- Arsenate + Reduced thioredoxin -> Arsenite + H2O + Oxidized thioredoxin in the cytosol. Arsenate reductase (thioredoxin) (EC 1.20.4.4), encoded by WP_091875047.1.
- O-Acetyl-L-serine + Thiosulfate -> Acetate + S-Sulfo-L-cysteine in the cytosol. CYSS2 (EC 2.5.1.47), encoded by WP_091876142.1.
- (S)-3-Hydroxydodecanoyl-CoA <-> H2O + Trans Dodec 2 enoyl CoA in the cytosol. 3 hydroxyacyl CoA dehydratase  3 hydroxydodecanoyl CoA, encoded by WP_091873046.1.
- Glutaredoxin (oxidized) + 2 Reduced glutathione -> Glutaredoxin (reduced) + Oxidized glutathione in the cytosol. Glutaredoxin reductase (EC 1.8.4.2), encoded by WP_091869390.1 or WP_091870184.1.
- Oxidized glutathione + 2 H2O <-> 2 Reduced glutathione + Hydrogen peroxide in the extracellular space. Glutathione peroxidase, encoded by WP_091874228.1.
- Acetoacetyl-CoA + H+ + Nicotinamide adenine dinucleotide - reduced <-> Nicotinamide adenine dinucleotide + S 3 Hydroxybutyryl CoA in the cytosol. 3 hydroxyacyl CoA dehydrogenase  acetoacetyl CoA, encoded by WP_091873069.1 or WP_091875042.1.
- S 3 Hydroxybutyryl CoA <-> Crotonoyl-CoA + H2O in the cytosol. 3 hydroxyacyl CoA dehydratase  3 hydroxybutanoyl CoA, encoded by WP_091873046.1.
- 3-Oxohexanoyl-CoA + Coenzyme A -> Acetyl-CoA + Butanoyl-CoA in the cytosol. 3-ketoacyl-CoA thiolase (EC 2.3.1.9), encoded by WP_091869411.1 or WP_091873066.1.
- Acetoacetyl-CoA + Acetyl-CoA + H2O -> Coenzyme A + H+ + Hydroxymethylglutaryl CoA in the cytosol. Hydroxymethylglutaryl CoA synthase (ir) (EC 2.3.3.10), no gene assigned.
- 3-Oxooctanoyl-CoA + Coenzyme A -> Acetyl-CoA + Hexanoyl-CoA (n-C6:0CoA) in the cytosol. 3-ketoacyl-CoA thiolase (EC 2.3.1.9), encoded by WP_091873066.1.
- 3-Oxodecanoyl-CoA + Coenzyme A -> Acetyl-CoA + Octanoyl-CoA (n-C8:0CoA) in the cytosol. 3-ketoacyl-CoA thiolase (EC 2.3.1.9), encoded by WP_091873066.1.
- 3-Oxododecanoyl-CoA + Coenzyme A -> Acetyl-CoA + Decanoyl-CoA (n-C10:0CoA) in the cytosol. 3-ketoacyl-CoA thiolase (EC 2.3.1.9), encoded by WP_091873066.1.
- 3-Oxotetradecanoyl-CoA + Coenzyme A -> Acetyl-CoA + Dodecanoyl-CoA (n-C12:0CoA) in the cytosol. 3-ketoacyl-CoA thiolase (EC 2.3.1.9), encoded by WP_091873066.1.
- 3-Oxohexadecanoyl-CoA + Coenzyme A -> Acetyl-CoA + Tetradecanoyl-CoA (n-C14:0CoA) in the cytosol. 3-ketoacyl-CoA thiolase (EC 2.3.1.9), encoded by WP_091873066.1.
- 3-Phospho-D-glycerate <-> D-Glycerate 2-phosphate in the cytosol. Phosphoglycerate mutase (EC 5.4.2.12), encoded by WP_091874131.1.
- L-Glutamate + N-Succinyl-2-L-amino-6-oxoheptanedioate -> 2-Oxoglutarate + N-Succinyl-LL-2,6-diaminoheptanedioate in the cytosol. Succinyldiaminopimelate transaminase (EC 2.6.1.17), encoded by WP_091876179.1.
- D-Fructose -> D-Glucose in the cytosol. Xylose isomerase (EC 5.3.1.5), encoded by WP_091874803.1.
- 0.000215957 10-Formyltetrahydrofolate + 0.497466 L-Alanine + 0.000215957 S-Adenosyl-L-methionine + 0.286451 L-Arginine + 0.233442 L-Asparagine + 0.233442 L-Aspartate + 52.4155 ATP + 0.00504062 Calcium + 0.00504062 Chloride + 0.000557809 Coenzyme A + 9.68419e-05 Co2+ + 0.129292 CTP + 0.000686609 Cu2+ + 0.0886878 L-Cysteine + 0.0253397 DATP + 0.0261638 DCTP + 0.0261638 DGTP + 0.0253397 DTTP + 0.000215957 Flavin adenine dinucleotide oxidized + 0.00650293 Fe2+ + 0.00756142 Fe3+ + 0.254849 L-Glutamine + 0.254849 L-Glutamate + 0.59329 Glycine + 0.208303 GTP + 47.0666 H2O + 0.0917461 L-Histidine + 0.281354 L-Isoleucine + 0.189029 Potassium + 0.436303 L-Leucine + 0.332324 L-Lysine + 0.148832 L-Methionine + 0.00840103 Magnesium + 0.000215957 5,10-Methylenetetrahydrofolate + 0.000669178 Mn2+ + 9.68419e-05 Menaquinol 8 + 0.00177318 Nicotinamide adenine dinucleotide + 0.000432883 Nicotinamide adenine dinucleotide phosphate + 0.179414 L-Phenylalanine + 0.214074 L-Proline + 0.000215957 Pyridoxal 5'-phosphate + 0.000215957 Riboflavin + 0.208977 L-Serine + 0.004201 Sulfate + 0.000215957 5,6,7,8-Tetrahydrofolate + 0.000215957 Thiamine diphosphate + 0.245675 L-Threonine + 0.0550478 L-Tryptophan + 0.133541 L-Tyrosine + 0.0968419 Undecaprenyl-diphospho-N-acetylmuramoyl-(N-acetylglucosamine)-L-ala-D-glu-meso-2,6-diaminopimeloyl-D-ala-D-ala + 0.139553 UTP + 0.409798 L-Valine + 0.000330231 Zinc -> 52.2462 ADP + 52.2462 H+ + 52.242 Phosphate + 0.749462 Diphosphate in the cytosol. Biomass reaction, no gene assigned.

Genes: WP_091875684.1, WP_091875047.1, WP_091876142.1, WP_091873046.1, WP_091869390.1, WP_091870184.1, WP_091874228.1, WP_091873069.1, WP_091875042.1, WP_091869411.1, WP_091873066.1, WP_091874131.1, WP_091876179.1, WP_091874803.1